One subsystem of 2025884.3 (emmamglass/ProbioticsAndWomensHealth), a genome-scale metabolic model of Aggregatibacter kilianii: 4 reactions and 5 genes.
The model file names no subsystems; reactions are grouped by the subsystem or pathway that their identifiers have in BiGG, VMH, KEGG or MetaCyc, so a group may be only a fragment of its pathway.
The model names genes by KEGG entries, such as adp:NCTC12871_00370. These are probably homologs, not this organism's own genes.

1. 2-Oxobutanoate formate lyase, EC 2.3.1.-, 2.3.1.54
   2-Oxobutyrate + CoA <=> Propionyl-CoA + Formate  (cytosol)
   Genes: adp:NCTC12871_00370 or aseg:NCTC10977_00028

2. PTAALT-RXN, EC 2.3.1.-, 2.3.1.222, 2.3.1.8
   Phosphate + Propionyl-CoA <=> CoA + Propionyl phosphate  (cytosol)
   Genes: aap:NT05HA_0949

3. ATP:propanoate phosphotransferase, EC 2.7.2.1, 2.7.2.15
   Propionate + ATP <=> Propionyl phosphate + ADP  (cytosol)
   Genes: aaz:ADJ80_08800

4. Glycerone-Phosphate Phosphate-Lyase (Methylglyoxal-Forming), EC 4.2.3.3
   Glycerone-phosphate => 2-Oxopropanal + Phosphate  (cytosol)
   Genes: aaz:ADJ80_06525

Subsystem: Propanoate metabolism